L-histidine biosynthesis in Mycolicibacterium bacteremicum

Class: Amino-acid biosynthesis. Proteins placed by automatic annotation (unreviewed entries).

Sub-pathway: L-histidine from 5-phospho-alpha-D-ribose 1-diphosphate
Step 1 of 9: ATP phosphoribosyltransferase (EC 2.4.2.17). Genes: hisG (BST17_01200, A0A1W9Z438)
  1-(5-phospho-beta-D-ribosyl)-ATP + diphosphate = 5-phospho-alpha-D-ribose 1-diphosphate + ATP [RHEA:18473]
Step 2 of 9: phosphoribosyl-ATP diphosphatase (EC 3.6.1.31). Genes: hisE (BST17_01195, A0A1W9Z4E4)
  1-(5-phospho-beta-D-ribosyl)-ATP + H2O = 1-(5-phospho-beta-D-ribosyl)-5'-AMP + diphosphate + H(+) [RHEA:22828]
Step 3 of 9: phosphoribosyl-AMP cyclohydrolase (EC 3.5.4.19); phosphoribosyl-ATP diphosphatase (EC 3.6.1.31). Genes: hisI (BST17_00990, A0A1W9Z4R6)
  1-(5-phospho-beta-D-ribosyl)-5'-AMP + H2O = 1-(5-phospho-beta-D-ribosyl)-5-[(5-phospho-beta-D-ribosylamino)methylideneamino]imidazole-4-carboxamide [RHEA:20049]
  1-(5-phospho-beta-D-ribosyl)-ATP + H2O = 1-(5-phospho-beta-D-ribosyl)-5'-AMP + diphosphate + H(+) [RHEA:22828]
Step 4 of 9: 1-(5-phosphoribosyl)-5-[(5-phosphoribosylamino)methylideneamino]imidazole-4-carboxamide isomerase (EC 5.3.1.16); phosphoribosylanthranilate isomerase (EC 5.3.1.24). Genes: priA (BST17_00975, A0A1W9Z4I3)
  1-(5-phospho-beta-D-ribosyl)-5-[(5-phospho-beta-D-ribosylamino)methylideneamino]imidazole-4-carboxamide = 5-[(5-phospho-1-deoxy-D-ribulos-1-ylimino)methylamino]-1-(5-phospho-beta-D-ribosyl)imidazole-4-carboxamide [RHEA:15469]
  N-(5-phospho-beta-D-ribosyl)anthranilate = 1-(2-carboxyphenylamino)-1-deoxy-D-ribulose 5-phosphate [RHEA:21540]
Step 5 of 9: imidazole glycerol-phosphate synthase (EC 4.3.2.10). Genes: hisF (BST17_00985, A0A1W9Z428)
  5-[(5-phospho-1-deoxy-D-ribulos-1-ylimino)methylamino]-1-(5-phospho-beta-D-ribosyl)imidazole-4-carboxamide + L-glutamine = D-erythro-1-(imidazol-4-yl)glycerol 3-phosphate + 5-amino-1-(5-phospho-beta-D-ribosyl)imidazole-4-carboxamide + L-glutamate + H(+) [RHEA:24793]
Step 5 of 9: imidazole glycerol-phosphate synthase (EC 4.3.2.10); glutaminase (EC 3.5.1.2). Genes: hisH (BST17_00970, A0A1W9Z3Z6)
  5-[(5-phospho-1-deoxy-D-ribulos-1-ylimino)methylamino]-1-(5-phospho-beta-D-ribosyl)imidazole-4-carboxamide + L-glutamine = D-erythro-1-(imidazol-4-yl)glycerol 3-phosphate + 5-amino-1-(5-phospho-beta-D-ribosyl)imidazole-4-carboxamide + L-glutamate + H(+) [RHEA:24793]
  L-glutamine + H2O = L-glutamate + NH4(+) [RHEA:15889]
Step 6 of 9: imidazoleglycerol-phosphate dehydratase (EC 4.2.1.19). Genes: hisB (BST17_00965, A0A1W9Z4A1)
  D-erythro-1-(imidazol-4-yl)glycerol 3-phosphate = 3-(imidazol-4-yl)-2-oxopropyl phosphate + H2O [RHEA:11040]
Step 7 of 9: histidinol-phosphate transaminase (EC 2.6.1.9). Genes: hisC (BST17_00960, A0A1W9Z4S1)
  L-histidinol phosphate + 2-oxoglutarate = 3-(imidazol-4-yl)-2-oxopropyl phosphate + L-glutamate [RHEA:23744]
Step 8 of 9: histidinol-phosphatase (EC 3.1.3.15). Genes: BST17_28305 (A0A1W9YMZ2)
  L-histidinol phosphate + H2O = L-histidinol + phosphate [RHEA:14465]
Step 9 of 9: histidinol dehydrogenase (EC 1.1.1.23). Genes: hisD (BST17_00955, A0A1W9Z406)
  L-histidinol + 2 NAD(+) + H2O = L-histidine + 2 NADH + 3 H(+) [RHEA:20641]

Not placed at a step:
Other members. Genes: BST17_12340 (A0A1W9YYB0)
